Organism: Solanum tuberosum
Source: MapMan bin assignment (PLAZA 5.0)

Genes assigned to this bin (1):
- LOC102582040 (G patch domain-containing protein 4)

MapMan bin: Protein biosynthesis > ribosome biogenesis > large ribosomal subunit (LSU) > LSU processome > 60S ribosomal subunit cytoplasmic maturation > maturation factor (GDP1)
Identifier: 17.1.2.2.3.7
Parent bin: Protein biosynthesis > ribosome biogenesis > large ribosomal subunit (LSU) > LSU processome > 60S ribosomal subunit cytoplasmic maturation
